Organism: Oryza longistaminata

Inferred computationally, by protein orthology, from the curated rice pathway; names of forms and residue numbers follow that pathway's proteins.

Steps:

Reaction 1: (-)-(4S)-limonene synthase (plastid)
GPP -> (-)-limonene + PPi
Location: plastid stroma
Catalyst: (4S)-limonene synthase, (4S)-limonene synthase activity (EC 4.2.3.16)
Where:
  GPP = geranyl diphosphate
  (-)-limonene = (4S)-limonene
  (4S)-limonene synthase = any of KN538831.1_FG023, KN539055.1_FG005

Members (2): KN538831.1_FG023, KN539055.1_FG005

These steps make up the pathway: Monoterpene biosynthesis
Plant Reactome R-OLO-1119274; GO: monoterpene biosynthetic process (GO:0043693)

Parent pathway: Secondary metabolism